Nutrient uptake > nitrogen assimilation > nitrate assimilation
Pisum sativum, MapMan bin assignment (PLAZA 5.0)

Identifier: 25.1.3
Parent bin: Nutrient uptake > nitrogen assimilation
Child terms with annotated genes: Nutrient uptake > nitrogen assimilation > nitrate assimilation > nitrate reductase (2); Nutrient uptake > nitrogen assimilation > nitrate assimilation > nitrite reductase (1)

Nutrient uptake > nitrogen assimilation > nitrate assimilation > nitrate reductase (2):
- Psat2g077040
- Psat5g134440

Nutrient uptake > nitrogen assimilation > nitrate assimilation > nitrite reductase (1):
- Psat7g123960
